RNA biosynthesis > DNA-dependent RNA polymerase (Pol) complexes > Pol I catalytic components
Schrenkiella parvula, MapMan bin assignment (PLAZA 5.0)

Identifier: 15.1.1
Parent bin: RNA biosynthesis > DNA-dependent RNA polymerase (Pol) complexes
Child terms with annotated genes: RNA biosynthesis > DNA-dependent RNA polymerase (Pol) complexes > Pol I catalytic components > subunit 1 (1); RNA biosynthesis > DNA-dependent RNA polymerase (Pol) complexes > Pol I catalytic components > subunit 2 (1)

RNA biosynthesis > DNA-dependent RNA polymerase (Pol) complexes > Pol I catalytic components > subunit 1 (1):
Sp5g04970

RNA biosynthesis > DNA-dependent RNA polymerase (Pol) complexes > Pol I catalytic components > subunit 2 (1):
Sp1g25790
